Pathway: Oxidative phosphorylation - Octadecabacter antarcticus
KEGG pathway oat00190
Organism: Octadecabacter antarcticus (Prokaryotes > Bacteria > Alphaproteobacteria > Octadecabacter)
Genes are placed on KEGG's reference pathway by orthology. The organism may not use every step.
Class: Metabolism > Energy metabolism

## Reactions
- Succinate + Quinone => Fumarate + Hydroquinone. Quinone + Succinate <=> Hydroquinone + Fumarate (R02164, EC 1.3.5.1). Catalysed by succinate dehydrogenase flavoprotein subunit: sdhA (OAN307_c41450); succinate dehydrogenase iron-sulfur subunit: sdhB (OAN307_c41430); succinate dehydrogenase cytochrome b subunit: sdhC (OAN307_c41470); succinate dehydrogenase membrane anchor subunit: sdhD (OAN307_c41460).
- Ubiquinone + NADH + H+ => Ubiquinol + NAD+. Ubiquinone + NADH + H+ + 4 H+ <=> Ubiquinol + NAD+ + 4 H+ (R11945, EC 7.1.1.2). Catalysed by NADH-quinone oxidoreductase subunit A: nuoA (OAN307_c20950); NADH-quinone oxidoreductase subunit B: nuoB (OAN307_c20960); NADH-quinone oxidoreductase subunit C: nuoC (OAN307_c20970); NADH-quinone oxidoreductase subunit D: nuoD (OAN307_c20990); NADH-quinone oxidoreductase subunit E: nuoE (OAN307_c21020); NADH-quinone oxidoreductase subunit F: nuoF2 (OAN307_c21050); NADH-quinone oxidoreductase subunit G: nuoG (OAN307_c21080); NADH-quinone oxidoreductase subunit H: nuoH (OAN307_c21100); NADH-quinone oxidoreductase subunit I: nuoI (OAN307_c21110); NADH-quinone oxidoreductase subunit J: nuoJ (OAN307_c21130); NADH-quinone oxidoreductase subunit K: nuoK (OAN307_c21140); NADH-quinone oxidoreductase subunit L: nuoL (OAN307_c21150); NADH-quinone oxidoreductase subunit M: nuoM (OAN307_c21160); NADH-quinone oxidoreductase subunit N: nuoN (OAN307_c21170).

## Other genes on the map
- petA (OAN307_c01150): ubiquinol-cytochrome c reductase iron-sulfur subunit PetA [K00411; EC 7.1.1.8]
- petB (OAN307_c01160): cytochrome b [K00412]
- petC (OAN307_c01170): cytochrome c1 [K00413]
- ctaB (OAN307_c38570): protoheme IX farnesyltransferase CtaB [K02257; EC 2.5.1.141]
- ctaE (OAN307_c38540): cytochrome c oxidase subunit 3 [K02276; EC 7.1.1.9]
- ctaD (OAN307_c17090): cytochrome c oxidase subunit 1 [K02274; EC 7.1.1.9]
- ctaC (OAN307_c38580): cytochrome c oxidase subunit 2 precursor [K02275; EC 7.1.1.9]
- ctaG (OAN307_c38550): cytochrome c oxidase assembly protein CtaG [K02258]
- OAN307_c26140: cytochrome oxidase assembly protein [K02259; EC 1.17.99.9]
- ccoO (OAN307_c04680): cytochrome c oxidase subunit 2 [K00405]
- ccoQ (OAN307_c04670): cytochrome c oxidase subunit 4 [K00407]
- ccoP (OAN307_c04660): cytochrome c oxidase subunit 3 [K00406]
- cycM (OAN307_c05880): cytochrome c-552 [K08738]
- OAN307_c48360: putative class IA/IB cytochrome c [K08738]
- atpA (OAN307_c08360): ATP synthase subunit alpha [K02111; EC 7.1.2.2, 7.2.2.1]
- atpD (OAN307_c08380): ATP synthase subunit beta [K02112; EC 7.1.2.2, 7.2.2.1]
- atpG (OAN307_c08370): ATP synthase gamma chain [K02115]
- atpH (OAN307_c08350): ATP synthase delta chain [K02113]
- atpC1 (OAN307_c08390): ATP synthase epsilon chain [K02114]
- atpC2 (OAN307_c42690): ATP synthase F1 epsilon subunit AtpC [K02114]
- atpB (OAN307_c06470): ATP synthase subunit a [K02108]
- atpX (OAN307_c06490): ATP synthase B' chain [K02109]
- atpF (OAN307_c06500): ATP synthase B chain [K02109]
- atpE (OAN307_c06480): ATP synthase subunit c [K02110]
- OAN307_c08490: putative manganese-dependent inorganic pyrophosphatase [K15986; EC 3.6.1.1]
- ppk (OAN307_c11570): polyphosphate kinase Ppk [K00937; EC 2.7.4.1]
- OAN307_c25300: putative polyphosphate kinase 2 [K22468; EC 2.7.4.34]

## Modules complete in this genome
- NADH:quinone oxidoreductase, prokaryotes (M00144)
- Succinate dehydrogenase, prokaryotes (M00149)
- Cytochrome bc1 complex respiratory unit (M00151)
- Cytochrome c oxidase, prokaryotes (M00155)
- F-type ATPase, prokaryotes and chloroplasts (M00157)
